Pentose phosphate pathway in Methylacidimicrobium cyclopophantes

Class: Carbohydrate degradation. Proteins placed by automatic annotation (unreviewed entries).

Sub-pathway: D-glyceraldehyde 3-phosphate and beta-D-fructose 6-phosphate from D-ribose 5-phosphate and D-xylulose 5-phosphate (non-oxidative stage)
Step 2 of 3: transaldolase (EC 2.2.1.2). Genes: E2.2.1.2/talA/talB (MAMC_00453, A0A5E6M7I6)
  D-sedoheptulose 7-phosphate + D-glyceraldehyde 3-phosphate = D-erythrose 4-phosphate + beta-D-fructose 6-phosphate [RHEA:17053]

Sub-pathway: D-ribulose 5-phosphate from D-glucose 6-phosphate (oxidative stage)
Step 1 of 3: glucose-6-phosphate dehydrogenase (NADP(+)) (EC 1.1.1.49); glucose-6-phosphate dehydrogenase [NAD(P)(+)] (EC 1.1.1.363). Genes: G6PD/zwf (MAMC_01545, A0A5E6MCY9), G6PD/zwf (MAMC_02189, A0A5E6MHH3)
  D-glucose 6-phosphate + NADP(+) = 6-phospho-D-glucono-1,5-lactone + NADPH + H(+) [RHEA:15841]
Step 2 of 3: 6-phosphogluconolactonase (EC 3.1.1.31). Genes: PGLS/pgl/devB (MAMC_02190, A0A5E6MK58)
  6-phospho-D-glucono-1,5-lactone + H2O = 6-phospho-D-gluconate + H(+) [RHEA:12556]
